EMBL GEMs Marinobacter hydrocarbonoclasticus ATCC 49840: genome-scale metabolic model of Marinobacter hydrocarbonoclasticus ATCC 49840
Built automatically with CarveMe from the RefSeq genome (Machado et al. 2018, PMID 30192979).

The model has 1819 reactions, 1291 metabolites and 870 genes. Metabolites by compartment: cytosol 838, periplasm 264, extracellular space 189.
The model file names no subsystems; reactions are grouped by the subsystem or pathway that their identifiers have in BiGG, VMH, KEGG or MetaCyc, so a group may be only a fragment of its pathway.

Subsystems (reactions, genes):
- Exchange and demand reactions: 188, 0
- Glycerophospholipid metabolism: 168, 24
- Transport, Inner Membrane: 156, 76
- Transport, Outer Membrane Porin: 151, 5
- Cofactor and Prosthetic Group Biosynthesis: 130, 130
- Cell Envelope Biosynthesis: 128, 53
- Nucleotide Salvage Pathway: 84, 53
- Alternate Carbon Metabolism: 65, 65
- Membrane Lipid Metabolism: 55, 34
- Transport: 51, 64
- Arginine and proline metabolism: 36, 34
- Inorganic Ion Transport and Metabolism: 32, 31
- Oxidative Phosphorylation: 31, 52
- Transport, Outer Membrane: 28, 10
- Transport, extracellular: 27, 26
- Murein Recycling: 26, 18
- PHAs Metabolism: 24, 2
- Lipopolysaccharide Biosynthesis / Recycling: 23, 16
- Valine, leucine, and isoleucine metabolism: 21, 18
- Purine and Pyrimidine Biosynthesis: 21, 21
- Tyrosine, Tryptophan, and Phenylalanine Metabolism: 20, 26
- Methionine Metabolism: 19, 13
- Glycolysis / Gluconeogenesis: 18, 24
- Reactions with no subsystem: 17, 13
- Lysine metabolism: 16, 6
- Citric Acid Cycle: 12, 18
- Cysteine Metabolism: 12, 14
- Pyruvate metabolism: 11, 14
- Threonine and Lysine Metabolism: 11, 15
- Folate Metabolism: 11, 10
- Pentose phosphate pathway: 11, 9
- Murein Biosynthesis: 11, 8
- Histidine metabolism: 10, 11
- Nitrogen metabolism: 9, 7
- Glycine and Serine Metabolism: 9, 11
- Alanine and Aspartate Metabolism: 8, 12
- Aromatic Compounds Degradation, B Ketoadipate pathway: 7, 8
- Amino acids and related molecules: 7, 4
- Anaplerotic Reactions: 7, 7
- 4 hydroxyphenylacetate catabolism: 6, 1
- Lipids: 5, 2
- Vitamins and Cofactor Biosynthesis: 5, 3
- Carbohydrates and related molecules: 5, 3
- Valine, leucine and isoleucine degradation: 5, 2
- Methylglyoxal Metabolism: 4, 7
- Glutamate metabolism: 4, 5
- NAD Metabolism: 4, 2
- Fatty Acid Degradation: 3, 4
- TCA cycle: 3, 5
- Amino Acid Metabolism: 3, 3
- Redox Metabolism: 3, 3
- Purine metabolism: 3, 1
- Other Amino Acid Metabolism: 3, 5
- Aromatic Compound degradation: 3, 1
- Nucleotides: 3, 3
- Membrane bioenergetics: 3, 2
- Energy Metabolism: 3, 1
- Folate biosynthesis: 3, 3
- Fatty acid activation: 3, 3
- Glyoxylate and dicarboxylate metabolism: 3, 5
- Glyoxylate Metabolism: 3, 2
- Glycine, serine, alanine, and threonine metabolism: 3, 2
- Tyrosine metabolism: 2, 1
- Propanoate metabolism: 2, 3
- Thiamine metabolism: 2, 0
- Glycerolipid metabolism: 2, 2
- Sulfur metabolism: 2, 3
- Glycine, serine and threonine metabolism: 2, 2
- Aromatic Compounds Degradation, Toluene Pathway: 2, 1
- Riboflavin metabolism: 2, 3
- Phosphate and sulfur: 2, 1
- Central Metabolism: 2, 3
- Galactose metabolism: 2, 0
- Calvin cycle/Pentose phosphate pathway: 2, 2
- Glutathione metabolism: 2, 2
- Sugar Metabolism: 2, 0
- Biomass and maintenance functions: 2, 3
- Gluconeogenesis: 2, 2
- Respiration: 2, 2
- Benzoate degradation: 1, 2
- Aminosugars metabolism: 1, 0
- Nucleotides and nucleic acids: 1, 0
- Transport of unknown mechanism: 1, 0
- IMP Biosynthesis: 1, 2
- Alternate Carbon and Nitrogen source, Amines and Polyamines Metabolism: 1, 1
- Cellulose Metabolism: 1, 0
- Other function: 1, 1
- Pyrimidine metabolism: 1, 1
- Fatty Acid Metabolism: 1, 1
- Wood Ljungadhl Pathway: 1, 1
- Photosynthesis: 1, 0
- Membrane Metabolism: 1, 0
- Butanoate metabolism: 1, 1
- Terpenoid backbone biosynthesis: 1, 1
- Channel-type facilitator: 1, 6
- Nucleotide Metabolism: 1, 1
- Polyprenyl Metabolism: 1, 1
- Inositol phosphate metabolism: 1, 0
- Other: 1, 0
- Aromatic Acid Breakdown: 1, 2
- Alternate Carbon source: 1, 0
- Carbon fixation: 1, 0
- Glycogen and sucrose metabolism: 1, 1
- Oxidoreduction of electron transfer metabolites: 1, 1
- SUCC transport: 1, 1
- Lipopolysaccharide biosynthesis: 1, 1
- Cofactor and Prosthetic Group Metabolism: 1, 4
- Tryptophan metabolism: 1, 3
- UREA CYCLE: 1, 3
- Transport, ABC system: 1, 5

Biomass reaction Biomass reaction: 0.000215957 10-Formyltetrahydrofolate + 0.497466 L-Alanine + 0.000215957 S-Adenosyl-L-methionine + 0.286451 L-Arginine + 0.233442 L-Asparagine + 0.233442 L-Aspartate + 52.4155 ATP + 0.00504062 Calcium + 0.00504062 Chloride + 0.000557809 Coenzyme A + 9.68419e-05 Co2+ + 0.129292 CTP + 0.000686609 Cu2+ + 0.0886878 L-Cysteine + 0.0253397 DATP + 0.0261638 DCTP + 0.0261638 DGTP + 0.0253397 DTTP + 0.000215957 Flavin adenine dinucleotide oxidized + 0.00650293 Fe2+ + 0.00756142 Fe3+ + 0.254849 L-Glutamine + 0.254849 L-Glutamate + 0.59329 Glycine + 0.208303 GTP + 47.0666 H2O + 0.0917461 L-Histidine + 0.281354 L-Isoleucine + 0.189029 Potassium + 0.436303 L-Leucine + 0.332324 L-Lysine + 0.148832 L-Methionine + 0.00840103 Magnesium + 0.000215957 5,10-Methylenetetrahydrofolate + 0.000669178 Mn2+ + 9.68419e-05 Menaquinol 8 + 0.00177318 Nicotinamide adenine dinucleotide + 0.000432883 Nicotinamide adenine dinucleotide phosphate + 0.179414 L-Phenylalanine + 0.214074 L-Proline + 0.000215957 Pyridoxal 5'-phosphate + 0.000215957 Riboflavin + 0.208977 L-Serine + 0.004201 Sulfate + 0.000215957 5,6,7,8-Tetrahydrofolate + 0.000215957 Thiamine diphosphate + 0.245675 L-Threonine + 0.0550478 L-Tryptophan + 0.133541 L-Tyrosine + 0.0968419 Undecaprenyl-diphospho-N-acetylmuramoyl-(N-acetylglucosamine)-L-ala-D-glu-meso-2,6-diaminopimeloyl-D-ala-D-ala + 0.139553 UTP + 0.409798 L-Valine + 0.000330231 Zinc => 52.2462 ADP + 52.2462 H+ + 52.242 Phosphate + 0.749462 Diphosphate